Path2Models BMID000000142840: Glutathione metabolism
Organism: Puccinia graminis f. sp. tritici (strain CRL 75-36-700-3 / race SCCL)
22 reactions and 20 genes.
The model assigns no subsystems; reactions are grouped by the KEGG pathway of their KEGG reaction, so a group may be only a fragment of its pathway. Arrows are two-way because the pipeline did not curate directions.

- H(+) + 6-O-phosphono-D-glucono-1,5-lactone + NADPH <=> NADP(+) + beta-D-glucose 6-phosphate(2-) in the intracellular. D-glucose-6-phosphate:NADP+ 1-oxidoreductase (EC 1.1.1.49), encoded by PGTG_06079.
- CO(2) + D-ribulose 5-phosphate(2-) + NADPH <=> 6-phosphonatooxy-D-gluconate + NADP(+) in the intracellular. 6-phospho-D-gluconate:NADP+ 2-oxidoreductase (decarboxylating) (EC 1.1.1.-, 1.1.1.44), encoded by PGTG_08717.
- CO(2) + 2-oxoglutarate + NADPH <=> NADP(+) + isocitrate(3-) in the intracellular. Isocitrate:NADP+ oxidoreductase (decarboxylating) (EC 1.1.1.42), encoded by PGTG_05173.
- H(+) + glutathione disulfide(2-) + NADPH <=> NADP(+) + 2 glutathione in the intracellular. glutathione:NADP+ oxidoreductase (EC 1.6.4.2, 1.8.1.7), encoded by PGTG_16679.
- hydrogen peroxide + 2 glutathione <=> glutathione disulfide(2-) + 2 H2O in the intracellular. glutathione:hydrogen-peroxide oxidoreductase (EC 1.11.1.9), encoded by PGTG_06424.
- H(+) + glutathione + ADP + phosphate <=> glycine + ATP + L-gamma-glutamyl-L-cysteinate(1-) in the intracellular. gamma-L-glutamyl-L-cysteine:glycine ligase (ADP-forming) (EC 6.3.2.3), encoded by PGTG_03691 or PGTG_14626.
- H(+) + L-gamma-glutamyl-L-cysteinate(1-) + ADP + phosphate <=> ATP + L-cysteine zwitterion + L-glutamate in the intracellular. L-glutamate:L-cysteine gamma-ligase (ADP-forming) (EC 6.3.2.2), encoded by PGTG_03916.
- H2O + L-cysteinylglycine <=> glycine + L-cysteine zwitterion in the intracellular. L-cysteinylglycine dipeptidase (EC 3.4.11.1, 3.4.11.2, 3.4.11.23, 3.4.13.-, 3.4.13.18, 3.4.13.3), encoded by PGTG_17379.
- H2O + R-S-Cysteinylglycine <=> S-alkyl-L-cysteine + glycine in the intracellular. R04951 (EC 3.4.11.1, 3.4.11.2, 3.4.11.23, 3.4.13.-), encoded by PGTG_17379.
- H2O + R-S-Glutathione <=> H(+) + R-S-Cysteinylglycine + L-glutamate in the intracellular. (5-Glutamyl)-peptide:amino-acid 5-glutamyltransferase (EC 2.3.2.2), encoded by PGTG_16652 or PGTG_16654 or PGTG_22371.
- H2O + glutathione <=> L-cysteinylglycine + L-glutamate in the intracellular. glutathione gamma-glutamylaminopeptidase (EC 2.3.2.2, 3.4.11.4, 3.4.19.13), encoded by PGTG_16652 or PGTG_16654 or PGTG_22371.
- H(+) + an L-amino acid + glutathione <=> 5-L-glutamyl amino acid + L-cysteinylglycine in the intracellular. glutathione:L-amino-acid 5-glutamyltransferase (EC 2.3.2.2), encoded by PGTG_16652 or PGTG_16654 or PGTG_22371.
- 2 H2O + ATP + 5-oxo-L-prolinate <=> H(+) + ADP + L-glutamate + phosphate in the intracellular. 5-oxo-L-proline amidohydrolase (ATP-hydrolysing) (EC 3.5.2.9), encoded by PGTG_01119 or PGTG_18301.
- hexyl group + R-S-Glutathione <=> glutathione + RX in the intracellular. RX:glutathione R-transferase (EC 2.5.1.18), encoded by PGTG_01887 or PGTG_04975.
- H(+) + trypanothione disulfide(1+) + NADPH <=> trypanothione(1+) + NADP(+) in the intracellular. trypanathione:NADP+ oxidoreductase (EC 1.8.1.12), encoded by PGTG_11083 or PGTG_17235.
- H2O + 2'-deoxyribonucleoside diphosphate + trypanothione disulfide(1+) <=> trypanothione(1+) + ribonucleoside diphosphate in the intracellular. 2'-deoxyribonucleoside-diphosphate:trypanothione-disulfide 2'-oxidoreductase (EC 1.17.4.1), encoded by PGTG_11083 or PGTG_17235.
- H2O + trypanothione disulfide(1+) + a primary alcohol <=> trypanothione(1+) + alkyl hydroperoxide in the intracellular. trypanothione:hydroperoxide oxidoreductase (EC 1.11.1.15), encoded by PGTG_11083 or PGTG_17235.
- H2O + 2'-deoxyribonucleoside diphosphate + Tryparedoxin disulfide <=> ribonucleoside diphosphate + Tryparedoxin in the intracellular. 2'-deoxyribonucleoside-diphosphate:tryparedoxin-disulfide 2'-oxidoreductase (EC 1.17.4.1), encoded by PGTG_11083 or PGTG_17235.
- H(+) + L-ornithinium(1+) <=> putrescine + CO(2) in the intracellular. L-ornithine carboxy-lyase (putrescine-forming) (EC 4.1.1.17), encoded by PGTG_12488.
- H(+) + spermidine(3+) + 5'-S-methyl-5'-thioadenosine <=> putrescine + S-adenosylmethioninaminium in the intracellular. S-adenosylmethioninamine:putrescine 3-aminopropyltransferase (EC 2.5.1.16), encoded by PGTG_06954.
- H(+) + 5'-S-methyl-5'-thioadenosine + spermine(4+) <=> spermidine(3+) + S-adenosylmethioninaminium in the intracellular. S-adenosylmethioninamine:spermidine 3-aminopropyltransferase (EC 2.5.1.16, 2.5.1.22), encoded by PGTG_06954.
- H(+) + 5'-S-methyl-5'-thioadenosine + aminopropylcadaverine <=> S-adenosylmethioninaminium + cadaverine in the intracellular. S-adenosylmethioninamine:cadaverine 3-aminopropyltransferase (EC 2.5.1.16), encoded by PGTG_06954.

Genes: PGTG_08717, PGTG_06079, PGTG_06954, PGTG_12488, PGTG_16652, PGTG_16654, PGTG_22371, PGTG_06424, PGTG_05173, PGTG_03691, PGTG_14626, PGTG_03916, PGTG_01119, PGTG_18301, PGTG_01887, PGTG_04975, PGTG_16679, PGTG_11083, PGTG_17235, PGTG_17379